Pentose phosphate pathway - Chitinophaga pinensis
KEGG pathway cpi00030
Organism: Chitinophaga pinensis (Prokaryotes > Bacteria > Bacteroidota > Chitinophaga)
Projected from a reference pathway through KEGG orthologs, so not all of it need apply to this organism.
Class: Metabolism > Carbohydrate metabolism

The pentose phosphate pathway is a process of glucose turnover that produces NADPH as reducing equivalents and pentoses as essential parts of nucleotides. There are two different phases in the pathway. One is irreversible oxidative phase in which glucose-6P is converted to ribulose-5P by oxidative decarboxylation, and NADPH is generated. The other is reversible non-oxidative phase in which phosphorylated sugars are interconverted to generate xylulose-5P, ribulose-5P, and ribose-5P. Phosphoribosyl pyrophosphate (PRPP) formed from ribose-5P is an activated compound used in the biosynthesis of histidine and purine/pyrimidine nucleotides. This pathway map also shows the Entner-Doudoroff pathway where 6-P-gluconate is dehydrated and then cleaved into pyruvate and glyceraldehyde-3P.

## Pentose phosphate pathway (Pentose phosphate cycle) (module M00004, complete in this genome)
Step 1: beta-D-Glucose 6-phosphate => D-Glucono-1,5-lactone 6-phosphate. beta-D-Glucose 6-phosphate + NADP+ <=> D-Glucono-1,5-lactone 6-phosphate + NADPH + H+ (R02736, EC 1.1.1.363, 1.1.1.49). Catalysed by glucose-6-phosphate 1-dehydrogenase: Cpin_1481. Alternatively: beta-D-Glucose 6-phosphate + NAD+ <=> D-Glucono-1,5-lactone 6-phosphate + NADH + H+ (R10907, EC 1.1.1.363). Catalysed by glucose-6-phosphate 1-dehydrogenase: Cpin_1481.
Step 2: D-Glucono-1,5-lactone 6-phosphate => 6-Phospho-D-gluconate. D-Glucono-1,5-lactone 6-phosphate + H2O <=> 6-Phospho-D-gluconate (R02035, EC 3.1.1.31). Catalysed by 6-phosphogluconolactonase: Cpin_1482; 6-phosphogluconolactonase: Cpin_0750, Cpin_5526.
Step 3: 6-Phospho-D-gluconate => D-Ribulose 5-phosphate. 6-Phospho-D-gluconate + NADP+ <=> D-Ribulose 5-phosphate + CO2 + NADPH + H+ (R01528, EC 1.1.1.44). Catalysed by 6-phosphogluconate dehydrogenase: Cpin_1480. Alternatively: 6-Phospho-D-gluconate + NAD+ <=> D-Ribulose 5-phosphate + CO2 + NADH + H+ (R10221, EC 1.1.1.343). Catalysed by 6-phosphogluconate dehydrogenase: Cpin_1480.
Step 4: D-Ribulose 5-phosphate <=> D-Xylulose 5-phosphate (R01529, EC 5.1.3.1). Catalysed by ribulose-phosphate 3-epimerase: Cpin_5433.
Step 5: From the product of step 3: D-Ribulose 5-phosphate <=> D-Ribose 5-phosphate. D-Ribose 5-phosphate <=> D-Ribulose 5-phosphate (R01056, EC 5.3.1.6). Catalysed by ribose 5-phosphate isomerase A: Cpin_0762, Cpin_4587; ribose 5-phosphate isomerase B: Cpin_1019.
Step 6: D-Ribose 5-phosphate + D-Xylulose 5-phosphate <=> Sedoheptulose 7-phosphate + D-Glyceraldehyde 3-phosphate. Sedoheptulose 7-phosphate + D-Glyceraldehyde 3-phosphate <=> D-Ribose 5-phosphate + D-Xylulose 5-phosphate (R01641, EC 2.2.1.1). Catalysed by transketolase: Cpin_0183, Cpin_0391.
Step 7: Sedoheptulose 7-phosphate + D-Glyceraldehyde 3-phosphate <=> D-Erythrose 4-phosphate + D-Fructose 6-phosphate (R08575, EC 2.2.1.2). Catalysed by transaldolase: Cpin_1679.
Step 8: D-Erythrose 4-phosphate + D-Xylulose 5-phosphate <=> D-Fructose 6-phosphate + D-Glyceraldehyde 3-phosphate. D-Fructose 6-phosphate + D-Glyceraldehyde 3-phosphate <=> D-Erythrose 4-phosphate + D-Xylulose 5-phosphate (R01067, EC 2.2.1.1). Catalysed by transketolase: Cpin_0183, Cpin_0391.
Step 9: D-Fructose 6-phosphate <=> alpha-D-Glucose 6-phosphate. alpha-D-Glucose 6-phosphate <=> D-Fructose 6-phosphate (R13199, EC 5.3.1.9). Catalysed by glucose-6-phosphate isomerase: Cpin_5494.
Step 10: alpha-D-Glucose 6-phosphate <=> beta-D-Glucose 6-phosphate (R02739, EC 5.3.1.9). Catalysed by glucose-6-phosphate isomerase: Cpin_5494.

## Formaldehyde assimilation, ribulose monophosphate pathway (module M00345, complete in this genome)
Step 1: D-Ribulose 5-phosphate + Formaldehyde <=> D-arabino-Hex-3-ulose 6-phosphate (R05338, EC 4.1.2.43). Catalysed by 3-hexulose-6-phosphate synthase: Cpin_5671.
Step 2: D-arabino-Hex-3-ulose 6-phosphate <=> D-Fructose 6-phosphate (R05339, EC 5.3.1.27). Catalysed by 6-phospho-3-hexuloisomerase: Cpin_5672.
Step 3: D-Fructose 6-phosphate => D-Fructose 1,6-bisphosphate. ATP + D-Fructose 6-phosphate <=> ADP + D-Fructose 1,6-bisphosphate (R00756, EC 2.7.1.11). Catalysed by 6-phosphofructokinase 1: Cpin_2322.
Step 4: D-Fructose 1,6-bisphosphate <=> D-Glyceraldehyde 3-phosphate. D-Fructose 1,6-bisphosphate <=> Glycerone phosphate + D-Glyceraldehyde 3-phosphate (R01068, EC 4.1.2.13). Catalysed by fructose-bisphosphate aldolase, class II: Cpin_3665; fructose-bisphosphate aldolase, class I: Cpin_2203.

## Further reactions
* 2-Dehydro-3-deoxy-6-phospho-D-gluconate <=> D-Glyceraldehyde 3-phosphate + Pyruvate (R05605, EC 4.1.2.14). Catalysed by 2-dehydro-3-deoxyphosphogluconate aldolase / (4S)-4-hydroxy-2-oxoglutarate aldolase: Cpin_6830.
* D-Ribose 5-phosphate <=> 5-Phospho-alpha-D-ribose 1-diphosphate. ATP + D-Ribose 5-phosphate <=> AMP + 5-Phospho-alpha-D-ribose 1-diphosphate (R01049, EC 2.7.6.1). Catalysed by ribose-phosphate pyrophosphokinase: Cpin_0368, Cpin_1533.
* 2-Dehydro-3-deoxy-D-gluconate => 2-Dehydro-3-deoxy-6-phospho-D-gluconate. ATP + 2-Dehydro-3-deoxy-D-gluconate <=> ADP + 2-Dehydro-3-deoxy-6-phospho-D-gluconate (R01541, EC 2.7.1.45). Catalysed by 2-dehydro-3-deoxygluconokinase: Cpin_6831.
* D-Xylulose 5-phosphate => D-Glyceraldehyde 3-phosphate. D-Xylulose 5-phosphate + Orthophosphate <=> Acetyl phosphate + D-Glyceraldehyde 3-phosphate + H2O (R01621, EC 4.1.2.9). Catalysed by xylulose-5-phosphate/fructose-6-phosphate phosphoketolase: Cpin_6387.
* D-Glyceraldehyde 3-phosphate => 3-Phospho-D-glycerate. D-Glyceraldehyde 3-phosphate + NADP+ + H2O <=> 3-Phospho-D-glycerate + NADPH + H+ (R01058, EC 1.2.1.9). Catalysed by glyceraldehyde-3-phosphate dehydrogenase (NADP+): Cpin_1289.
* D-Fructose 1,6-bisphosphate => D-Fructose 6-phosphate. D-Fructose 1,6-bisphosphate + H2O <=> D-Fructose 6-phosphate + Orthophosphate (R00762, EC 3.1.3.11). Catalysed by fructose-1,6-bisphosphatase I: Cpin_3065.
* alpha-D-Glucose 6-phosphate <=> beta-D-Fructose 6-phosphate (R02740, EC 5.3.1.9). Catalysed by glucose-6-phosphate isomerase: Cpin_5494.
* D-Gluconic acid => 6-Phospho-D-gluconate. ATP + D-Gluconic acid <=> ADP + 6-Phospho-D-gluconate (R01737, EC 2.7.1.12). Catalysed by gluconokinase: Cpin_0820.
* D-Glycerate => 2-Phospho-D-glycerate. D-Glycerate + ATP <=> 2-Phospho-D-glycerate + ADP (R08572, EC 2.7.1.165). Catalysed by glycerate 2-kinase: Cpin_1502.
* D-Glucono-1,5-lactone => D-Gluconic acid. D-Glucono-1,5-lactone + H2O <=> D-Gluconic acid (R01519, EC 3.1.1.17). Catalysed by gluconolactonase: Cpin_0871, Cpin_6025.
* alpha-D-Ribose 1-phosphate <=> D-Ribose 5-phosphate (R01057, EC 5.4.2.2). Catalysed by phosphoglucomutase: Cpin_5884.
* beta-D-Glucose <=> D-Glucono-1,5-lactone. beta-D-Glucose + NAD+ <=> D-Glucono-1,5-lactone + NADH + H+ (R01520, EC 1.1.1.47). Catalysed by glucose 1-dehydrogenase: Cpin_0947.
* beta-D-Glucose <=> D-Glucono-1,5-lactone. beta-D-Glucose + NADP+ <=> D-Glucono-1,5-lactone + NADPH + H+ (R01521, EC 1.1.1.47). Catalysed by glucose 1-dehydrogenase: Cpin_0947.
* 2-Deoxy-D-ribose 5-phosphate <=> D-Glyceraldehyde 3-phosphate. 2-Deoxy-D-ribose 5-phosphate <=> D-Glyceraldehyde 3-phosphate + Acetaldehyde (R01066, EC 4.1.2.4). Catalysed by deoxyribose-phosphate aldolase: Cpin_7285.
* D-Glucose => D-Glucono-1,5-lactone. D-Glucose + Ubiquinone <=> D-Glucono-1,5-lactone + Ubiquinol (R06620, EC 1.1.5.2). Catalysed by quinoprotein glucose dehydrogenase: Cpin_2704.

## Compounds on the reference map, across all species
Pyruvate; D-Glucose; D-Fructose 6-phosphate; D-Ribose 5-phosphate; D-Glyceraldehyde 3-phosphate; 5-Phospho-alpha-D-ribose 1-diphosphate; D-Ribose; 3-Phospho-D-glycerate; D-Glucono-1,5-lactone; D-Ribulose 5-phosphate; 2-Dehydro-3-deoxy-D-gluconate; beta-D-Glucose; D-Xylulose 5-phosphate; D-Gluconic acid; D-Glycerate; D-Erythrose 4-phosphate; 6-Phospho-D-gluconate; D-Fructose 1,6-bisphosphate; D-Glyceraldehyde; alpha-D-Ribose 1-phosphate; 2-Phospho-D-glycerate; alpha-D-Glucose 6-phosphate; 2-Deoxy-D-ribose 1-phosphate; 2-Deoxy-D-ribose 5-phosphate; D-Ribose 1,5-bisphosphate; beta-D-Glucose 6-phosphate; D-Ribulose 1,5-bisphosphate; 6-Phospho-2-dehydro-D-gluconate; D-Glucono-1,5-lactone 6-phosphate; Deoxyribose; Sedoheptulose; 2-Amino-2-deoxy-D-gluconate; 2-Dehydro-3-deoxy-6-phospho-D-gluconate; Sedoheptulose 7-phosphate; D-arabino-Hex-3-ulose 6-phosphate; 2-Keto-D-gluconic acid; D-Glucosaminate-6-phosphate

## Modules complete in this genome
* Formaldehyde assimilation, ribulose monophosphate pathway (M00345)
* Pentose phosphate pathway (Pentose phosphate cycle) (M00004)
* PRPP biosynthesis, ribose-5P => PRPP (M00005)
* Pentose phosphate pathway, oxidative phase, glucose-6P => ribulose-5P (M00006)
* Pentose phosphate pathway, non-oxidative phase, fructose-6P => ribose-5P (M00007)
* Galacturonate degradation, bacteria, galacturonate => pyruvate + glyceraldehyde-3P (M00631)
* Pentose phosphate pathway, archaea, fructose-6P => ribose-5P (M00580)

## Related pathways
* Glycolysis / Gluconeogenesis; Pentose and glucuronate interconversions; Galactose metabolism; Purine metabolism; Pyrimidine metabolism; Histidine metabolism; Glyoxylate and dicarboxylate metabolism; Vitamin B6 metabolism
